Organism: Romboutsia sp. CE17, genome GCF_012317385.1 (Clostridia); 1 of 6 orthologous groups of one pathway present.

- ChiX, Type X secretion system peptidoglycan hydrolase component ChiX (COG6078): HF520_RS08305 (WP_243155129.1, 235 aa)
Not found in this genome: ChiW (COG6077), ChiY (COG6079), ChiZ (COG6080), LydA (COG6081), ZliS (COG3926)

Pathway or system: Type X secretion system.
